EMBL GEMs Rheinheimera salexigens KH87: Pyruvate metabolism
Organism: Rheinheimera salexigens KH87
9 reactions and 11 genes.
The model file names no subsystems; reactions are grouped by the subsystem or pathway that their identifiers have in BiGG, VMH, KEGG or MetaCyc, so a group may be only a fragment of its pathway.

reaction | equation | compartment | EC | gene rule | PMID
ACKr: Acetate kinase | Acetate + ATP <=> Acetyl phosphate + ADP | cytosol | 2.7.2.15 | WP_070050802.1 | -
ACS: Acetyl-CoA synthetase | Acetate + ATP + CoA => Acetyl-CoA + AMP + Diphosphate | cytosol | 6.2.1.1 | WP_070049126.1 | -
SUCOAACTr: Succinyl-CoA:acetate CoA transferase | Acetate + Succinyl-CoA <=> Acetyl-CoA + Succinate | cytosol | 2.8.3.18 | WP_070050321.1 | -
ALCD2x: Alcohol dehydrogenase (ethanol) | Ethanol + NAD+ <=> Acetaldehyde + H+ + NADH | cytosol | 1.1.1.71 | WP_070049010.1 | -
ALR3: Aldose reductase (acetol) | Acetol + H+ + NADPH => (S)-Propane-1,2-diol + NADP+ | cytosol | - | - | -
LDH_D: D-lactate dehydrogenase | D-Lactate + NAD+ <=> H+ + NADH + Pyruvate | cytosol | 1.1.1.28 | WP_070048112.1 | -
PFOR: Pyruvate flavodoxin oxidoreductase | CoA + H+ + Pyruvate + Flavodoxin (oxidized) - obsolete => Acetyl-CoA + CO2 + Flavodoxin (reduced) - obsolete | cytosol | 1.2.7.-, 1.2.7.1 | (WP_070048680.1 and WP_070049711.1) or (WP_070049498.1 and WP_070049711.1) | -
NAabcO: Sodium transport out via ABC system | ATP [cytosol] + H2O [cytosol] + Sodium [cytosol] => ADP [cytosol] + H+ [cytosol] + Phosphate [cytosol] + Sodium [extracellular space] | several | 3.6.3.15, 3.6.3.7 | WP_070049071.1 and WP_070050438.1 | -
OAADC: Oxaloacetate decarboxylase | H+ + Oxaloacetate => CO2 + Pyruvate | cytosol | 4.1.1.3 | WP_070049247.1 | -

Genes: WP_070050802.1, WP_070049126.1, WP_070049010.1, WP_070048112.1, WP_070049071.1, WP_070050438.1, WP_070049247.1, WP_070048680.1, WP_070049711.1, WP_070049498.1, WP_070050321.1